# Oxidative phosphorylation - Dendrobates tinctorius (dyeing poison frog)
KEGG pathway dtc00190
Organism: Dendrobates tinctorius (dyeing poison frog) (Eukaryotes > Animals > Amphibians > Anura)
Genes are placed on KEGG's reference pathway by orthology. The organism may not use every step.
Class: Metabolism > Energy metabolism

[Reactions]
Succinate + Quinone => Fumarate + Hydroquinone. Quinone + Succinate <=> Hydroquinone + Fumarate (R02164, EC 1.3.5.1). Catalysed by succinate dehydrogenase (ubiquinone) flavoprotein subunit: SDHA (141099721); succinate dehydrogenase (ubiquinone) iron-sulfur subunit: SDHB (141085131); succinate dehydrogenase (ubiquinone) cytochrome b560 subunit: SDHC (141082881); succinate dehydrogenase (ubiquinone) membrane anchor subunit: SDHD (141097739).
Ubiquinone + NADH + H+ => Ubiquinol + NAD+. Ubiquinone + NADH + H+ + 4 H+ <=> Ubiquinol + NAD+ + 4 H+ (R11945, EC 7.1.1.2). Catalysed by NADH dehydrogenase (ubiquinone) Fe-S protein 1: NDUFS1 (141046990); NADH dehydrogenase (ubiquinone) Fe-S protein 2: NDUFS2 (141082858); NADH dehydrogenase (ubiquinone) Fe-S protein 3: NDUFS3 (141046872); NADH dehydrogenase (ubiquinone) Fe-S protein 7: NDUFS7 (141050571); NADH dehydrogenase (ubiquinone) Fe-S protein 8: NDUFS8 (141076101); NADH dehydrogenase (ubiquinone) flavoprotein 1: NDUFV1 (141076087); NADH dehydrogenase (ubiquinone) flavoprotein 2: NDUFV2 (141053841).
Ubiquinone + Succinate <=> Ubiquinol + Fumarate (R13223, EC 1.3.5.1). Catalysed by succinate dehydrogenase (ubiquinone) flavoprotein subunit: SDHA; succinate dehydrogenase (ubiquinone) iron-sulfur subunit: SDHB.

[Other genes on the map]
UQCRFS1 (141058815): ubiquinol-cytochrome c reductase iron-sulfur subunit [K00411; EC 7.1.1.8]
CYC1 (141047906): ubiquinol-cytochrome c reductase cytochrome c1 subunit [K00413]
UQCRC1 (141088848): ubiquinol-cytochrome c reductase core subunit 1 [K00414]
UQCRC2 (141047724): ubiquinol-cytochrome c reductase core subunit 2 [K00415]
UQCRH (141076471): ubiquinol-cytochrome c reductase subunit 6 [K00416]
UQCRQ (141054392): ubiquinol-cytochrome c reductase subunit 8 [K00418]
UQCR10 (141057949): ubiquinol-cytochrome c reductase subunit 9 [K00419]
UQCR11 (141049366): ubiquinol-cytochrome c reductase subunit 10 [K00420]
PPA2 (141086103): inorganic pyrophosphatase [K01507; EC 3.6.1.1]
PPA1 (141098202): inorganic pyrophosphatase [K01507; EC 3.6.1.1]
ATP4A (141085179): H+/K+-exchanging ATPase subunit alpha [K01542; EC 7.2.2.19]
ATP4B (141076183): H+/K+-exchanging ATPase subunit beta [K01543; EC 7.2.2.19]
141084931: potassium-transporting ATPase alpha chain 2-like isoform X1 [K01544; EC 7.2.2.19]
141084932: potassium-transporting ATPase alpha chain 2-like [K01544; EC 7.2.2.19]
141084933: potassium-transporting ATPase alpha chain 2-like [K01544; EC 7.2.2.19]
ATP5PB (141063216): F-type H+-transporting ATPase subunit b [K02127]
ATP5MC2 (141049629): F-type H+-transporting ATPase subunit c [K02128]
ATP5MC3 (141091733): F-type H+-transporting ATPase subunit c [K02128]
ATP5MF (141049852): F-type H+-transporting ATPase subunit f [K02130]
ATP5PF (141097381): F-type H+-transporting ATPase subunit 6 [K02131]
ATP5F1A (141100993): F-type H+-transporting ATPase subunit alpha [K02132]
ATP5F1B (141091355): F-type H+-transporting ATPase subunit beta [K02133; EC 7.1.2.2]
ATP5F1D (141050353): F-type H+-transporting ATPase subunit delta [K02134]
ATP5F1E (141096071): F-type H+-transporting ATPase subunit epsilon [K02135]
ATP5F1C (141100488): F-type H+-transporting ATPase subunit gamma [K02136]
ATP5PO (141097441): F-type H+-transporting ATPase subunit O [K02137]
ATP5PD (141099922): F-type H+-transporting ATPase subunit d [K02138]
ATP5MG (141097815): F-type H+-transporting ATPase subunit g [K02140]
ATP6V1H (141096904): V-type H+-transporting ATPase subunit H [K02144]
141055625: V-type H+-transporting ATPase subunit A [K02145; EC 7.1.2.2]
ATP6V1A (141091464): V-type H+-transporting ATPase subunit A [K02145; EC 7.1.2.2]
ATP6V0D2 (141053180): V-type H+-transporting ATPase subunit d [K02146]
ATP6V0D1 (141089710): V-type H+-transporting ATPase subunit d [K02146]
ATP6V1B1 (141058878): V-type H+-transporting ATPase subunit B [K02147]
ATP6V1B2 (141060772): V-type H+-transporting ATPase subunit B [K02147]
ATP6V1C2 (141083798): V-type H+-transporting ATPase subunit C [K02148]
ATP6V1C1 (141101217): V-type H+-transporting ATPase subunit C [K02148]
ATP6V1D (141082833): V-type H+-transporting ATPase subunit D [K02149]
ATP6V1E1 (141048494): V-type H+-transporting ATPase subunit E [K02150]
ATP6V1F (141092892): V-type H+-transporting ATPase subunit F [K02151]
141051782: V-type H+-transporting ATPase subunit G [K02152]
ATP6V1G3 (141086013): V-type H+-transporting ATPase subunit G [K02152]
ATP6V1G1 (141101633): V-type H+-transporting ATPase subunit G [K02152]
141056126: V-type H+-transporting ATPase subunit e [K02153]
ATP6V0E1 (141088965): V-type H+-transporting ATPase subunit e [K02153]
ATP6V0A4 (141048463): V-type H+-transporting ATPase subunit a [K02154]
141048581: V-type H+-transporting ATPase subunit a [K02154]
ATP6V0A1 (141086370): V-type H+-transporting ATPase subunit a [K02154]
ATP6V0A2 (141098365): V-type H+-transporting ATPase subunit a [K02154]
ATP6V0C (141057074): V-type H+-transporting ATPase 16kDa proteolipid subunit [K02155]
COX10 (141071465): heme o synthase [K02257; EC 2.5.1.141]
COX11 (141100005): cytochrome c oxidase assembly protein subunit 11 [K02258]
COX15 (141056123): heme a synthase [K02259; EC 1.17.99.9]
COX17 (141091458): cytochrome c oxidase assembly protein subunit 17 [K02260]
141052867: cytochrome c oxidase subunit 4 [K02263]
COX4I1 (141058705): cytochrome c oxidase subunit 4 [K02263]
COX4I2 (141094789): cytochrome c oxidase subunit 4 [K02263]
COX5A (141093062): cytochrome c oxidase subunit 5a [K02264]
141051272: cytochrome c oxidase subunit 5b [K02265]
COX5B (141070540): cytochrome c oxidase subunit 5b [K02265]
141073170: cytochrome c oxidase subunit 6a [K02266]
COX6A1 (141096239): cytochrome c oxidase subunit 6a [K02266]
COX6B1 (141085267): cytochrome c oxidase subunit 6b [K02267]
COX6C (141053123): cytochrome c oxidase subunit 6c [K02268]
141051887: cytochrome c oxidase subunit 7a [K02270]
COX7A2L (141056963): cytochrome c oxidase subunit 7a [K02270]
COX7A2 (141084544): cytochrome c oxidase subunit 7a [K02270]
COX7B (141059961): cytochrome c oxidase subunit 7b [K02271]
COX7C (141097026): cytochrome c oxidase subunit 7c [K02272]
ATP6V0B (141078199): V-type H+-transporting ATPase 21kDa proteolipid subunit [K03661]
ATP6AP1 (141046664): V-type H+-transporting ATPase S1 subunit [K03662]
141087691: V-type H+-transporting ATPase S1 subunit [K03662]
NDUFS4 (141096675): NADH dehydrogenase (ubiquinone) Fe-S protein 4 [K03937]
NDUFS5 (141055068): NADH dehydrogenase (ubiquinone) Fe-S protein 5 [K03938]
NDUFS6 (141099742): NADH dehydrogenase (ubiquinone) Fe-S protein 6 [K03939]
NDUFA1 (141073633): NADH dehydrogenase (ubiquinone) 1 alpha subcomplex subunit 1 [K03945]
NDUFA2 (141083687): NADH dehydrogenase (ubiquinone) 1 alpha subcomplex subunit 2 [K03946]
NDUFA3 (141085580): NADH dehydrogenase (ubiquinone) 1 alpha subcomplex subunit 3 [K03947]
COXFA4 (141085271): NADH dehydrogenase (ubiquinone) 1 alpha subcomplex subunit 4 [K03948]
NDUFA5 (141087692): NADH dehydrogenase (ubiquinone) 1 alpha subcomplex subunit 5 [K03949]
NDUFA6 (141066399): NADH dehydrogenase (ubiquinone) 1 alpha subcomplex subunit 6 [K03950]
NDUFA7 (141073740): NADH dehydrogenase (ubiquinone) 1 alpha subcomplex subunit 7 [K03951]
NDUFA8 (141087571): NADH dehydrogenase (ubiquinone) 1 alpha subcomplex subunit 8 [K03952]
NDUFA9 (141083494): NADH dehydrogenase (ubiquinone) 1 alpha subcomplex subunit 9 [K03953]
NDUFA10 (141091813): NADH dehydrogenase (ubiquinone) 1 alpha subcomplex subunit 10 [K03954]
NDUFAB1 (141073019): NADH dehydrogenase (ubiquinone) 1 alpha/beta subcomplex 1, acyl-carrier protein [K03955]
NDUFA11 (141085848): NADH dehydrogenase (ubiquinone) 1 alpha subcomplex subunit 11 [K03956]
NDUFB1 (141092170): NADH dehydrogenase (ubiquinone) 1 beta subcomplex subunit 1 [K03957]
NDUFB2 (141083378): NADH dehydrogenase (ubiquinone) 1 beta subcomplex subunit 2 [K03958]
NDUFB3 (141054234): NADH dehydrogenase (ubiquinone) 1 beta subcomplex subunit 3 [K03959]
NDUFB4 (141091427): NADH dehydrogenase (ubiquinone) 1 beta subcomplex subunit 4 [K03960]
NDUFB5 (141092542): NADH dehydrogenase (ubiquinone) 1 beta subcomplex subunit 5 [K03961]
NDUFB6 (141055762): NADH dehydrogenase (ubiquinone) 1 beta subcomplex subunit 6 [K03962]
NDUFB7 (141092283): NADH dehydrogenase (ubiquinone) 1 beta subcomplex subunit 7 [K03963]
NDUFB8 (141098191): NADH dehydrogenase (ubiquinone) 1 beta subcomplex subunit 8 [K03964]
NDUFB9 (141101299): NADH dehydrogenase (ubiquinone) 1 beta subcomplex subunit 9 [K03965]
NDUFB10 (141069101): NADH dehydrogenase (ubiquinone) 1 beta subcomplex subunit 10 [K03966]
NDUFC2 (141051627): NADH dehydrogenase (ubiquinone) 1 subunit C2 [K03968]
141091745: cytochrome c [K08738]
CYCS (141095415): cytochrome c [K08738]
NDUFB11 (141046705): NADH dehydrogenase (ubiquinone) 1 beta subcomplex subunit 11 [K11351]
NDUFA12 (141087614): NADH dehydrogenase (ubiquinone) 1 alpha subcomplex subunit 12 [K11352]
NDUFA13 (141054138): NADH dehydrogenase (ubiquinone) 1 alpha subcomplex subunit 13 [K11353]

[Modules complete in this genome]
NADH dehydrogenase (ubiquinone) Fe-S protein/flavoprotein complex, mitochondria (M00143)
NADH dehydrogenase (ubiquinone) 1 alpha subcomplex (M00146)
Succinate dehydrogenase (ubiquinone) (M00148)
V-type ATPase, eukaryotes (M00160)
